CMP-3-deoxy-D-manno-octulosonate biosynthesis in Desulfolutivibrio sulfodismutans

Class: Nucleotide-sugar biosynthesis. Proteins placed by automatic annotation (unreviewed entries).

Sub-pathway: CMP-3-deoxy-D-manno-octulosonate from 3-deoxy-D-manno-octulosonate and CTP
Step 1 of 1: 3-deoxy-manno-octulosonate cytidylyltransferase (EC 2.7.7.38). Genes: kdsB (G3N56_19275, A0A7K3NRR0)
  3-deoxy-alpha-D-manno-oct-2-ulosonate + CTP = CMP-3-deoxy-beta-D-manno-octulosonate + diphosphate [RHEA:23448]
